Lipid metabolism > glycerolipid biosynthesis > phosphatidylcholine > phosphatidylcholine:diacylglycerol cholinephosphotransferase (PDCT)
Solanum tuberosum, MapMan bin assignment (PLAZA 5.0)

Identifier: 5.2.5.7
Parent bin: Lipid metabolism > glycerolipid biosynthesis > phosphatidylcholine

Genes assigned to this bin (2):
- LOC102585517 (phosphatidylcholine:diacylglycerol cholinephosphotransferase 1-like)
- LOC102602130 (phosphatidylcholine:diacylglycerol cholinephosphotransferase 1-like)
